L-ornithine biosynthesis II

Organism: Cajanus Cajan
Source: PigeonpeaCyc enzyme list, placed on PMN pathways by enzyme name (computationally predicted pathway/genome database)

Steps:
1. NAD(P)H + 2-oxoglutarate + ammonium + H+ <=> NAD(P)+ + H2O + L-glutamate (EC 1.4.1.3; GLUTAMATE-DEHYDROGENASE-NADP+-RXN)
   enzyme: glutamate dehydrogenase, encoded by CAJAN_13031.1, CAJAN_13353.1, CAJAN_27223.1, CAJAN_48285.1, CAJAN_00259.1
2. L-glutamate + ATP => γ-L-glutamyl 5-phosphate + ADP (EC 2.7.2.11; GLUTKIN-RXN)
   enzyme: glutamate 5-kinase, encoded by CAJAN_20389.1, CAJAN_42965.1, CAJAN_12430.1, CAJAN_36043.1
3. γ-L-glutamyl 5-phosphate + NADPH + H+ => L-glutamate 5-semialdehyde + phosphate + NADP+ (EC 1.2.1.41; GLUTSEMIALDEHYDROG-RXN)
   enzyme: glutamate-5-semialdehyde dehydrogenase, encoded by CAJAN_20389.1, CAJAN_42965.1, CAJAN_12430.1, CAJAN_36043.1
4. L-glutamate + L-glutamate 5-semialdehyde => L-ornithine + 2-oxoglutarate (EC 2.6.1.13; ORNITHINE-GLU-AMINOTRANSFERASE-RXN)
   enzyme: ornithine aminotransferase, encoded by CAJAN_37664.1

Genes (10): CAJAN_13031.1, CAJAN_13353.1, CAJAN_27223.1, CAJAN_48285.1, CAJAN_00259.1, CAJAN_20389.1, CAJAN_42965.1, CAJAN_12430.1, CAJAN_36043.1, CAJAN_37664.1

Identifier: ARGININE-SYN4-PWY
Pathway class: L-Ornithine Biosynthesis
Evidence in the reference record: computational

Summary (from the reference record of this pathway):
General Background L-ornithine is an amino acid, but it is not a component of proteins nor is it coded for by DNA. In mammals, it plays a role in the urea cycle for the disposal of ammonia where it is synthesized from L-arginine by arginase 1. It is also a precursor of L-arginine synthesis in the urea cycle and nitric oxide biosynthesis II (mammals). The initial steps of ornithine biosynthesis in lower organisms proceeds either via N acetylated intermediates or the use of a dedicated carrier protein to protect the intermediates. This is presumed to prevent the spontaneous cyclization of glutamate derivatives, which leads to proline biosynthesis [PMID 12633501]. Indeed in mammals, L-glutamate-5-semialdehyde can spontaneously cyclize to (S)-1-pyrroline-5-carboxylate, an intermediate in L-proline biosynthesis I. In lower organisms that lack the nitric oxide biosynthesis II (mammals) and urea cycle, ornithine participates in the de novo biosynthesis of L-arginine. About this Pathway This pathway describes the de novo biosynthesis of L-ornithine from 2-oxoglutarate which occurs in the mitochondria. L-glutamate is formed from 2-oxoglutarate within the mitochondrial matrix by the mitochondrial glutamate dehydrogenases [PMID 8207021]. L-glutamate is then converted to L-glutamate-5-semialdehyde by mitochondrial δ-1-pyrroline-5-carboxylate synthase [PMID 8761662]. The conversion of L-glutamate-5-semialdehyde to L-ornithine occurs within the mitochondrial lumen by ornithine aminotransferase [PMID 2507357]. At this point, L-ornithine can enter either nitric oxide biosynthesis II (mammals) or urea cycle to synthesize L-arginine.
